A KEGG organism pathway
Organism: Paucibacter sp. KCTC 42545 (Prokaryotes > Bacteria > Betaproteobacteria > Roseateles)
The steps and any description are KEGG's general ones. This genome's genes are matched to them by orthology.
Only part of this genome's gene assignments is listed here.

[Reactions]
- 1-Hydroxymethylnaphthalene => 1-Naphthaldehyde. 1-Hydroxymethylnaphthalene + NAD+ <=> 1-Naphthaldehyde + NADH + H+ (R06917, EC 1.1.1.1). Catalysed by S-(hydroxymethyl)glutathione dehydrogenase / alcohol dehydrogenase: AT984_21030; alcohol dehydrogenase, propanol-preferring: AT984_02480.
- (2-Naphthyl)methanol => 2-Naphthaldehyde. (2-Naphthyl)methanol + NAD+ <=> 2-Naphthaldehyde + NADH + H+ (R06927, EC 1.1.1.1). Catalysed by S-(hydroxymethyl)glutathione dehydrogenase / alcohol dehydrogenase: AT984_21030; alcohol dehydrogenase, propanol-preferring: AT984_02480.

Name of this pathway: Naphthalene degradation - Paucibacter sp. KCTC 42545
KEGG pathway pkt00626
Class: Metabolism > Xenobiotics biodegradation and metabolism
